Organism: Burkholderia vietnamiensis G4. Proteins placed by automatic annotation (unreviewed entries).

Sub-pathway: L-homocysteine from S-adenosyl-L-homocysteine
Step 1 of 1: adenosylhomocysteinase (EC 3.13.2.1). Genes: ahcY (Bcep1808_0232, A4JAE5)
  S-adenosyl-L-homocysteine + H2O = L-homocysteine + adenosine [RHEA:21708]

Pathway: L-homocysteine biosynthesis (amino-acid biosynthesis) in Burkholderia vietnamiensis G4.
